Organism: Hordeum vulgare subsp. vulgare
Source: BarleyCyc enzyme list, placed on PMN pathways by enzyme name (computationally predicted pathway/genome database)

Steps:
1. a phytochelatin + glutathione => a phytochelatin + glycine (EC 2.3.2.15)
   enzyme: phytochelatin synthase, encoded by HORVU.MOREX.r3.7HG0668190, HORVU.MOREX.r3.2HG0172940, HORVU.MOREX.r3.3HG0231000

Genes (3): HORVU.MOREX.r3.7HG0668190, HORVU.MOREX.r3.2HG0172940, HORVU.MOREX.r3.3HG0231000

This is the pathway phytochelatins biosynthesis

Identifier: PWY-6745
Synonyms: biosynthesis of heavy metal-binding ligands
Pathway class: Detoxification
Evidence in the reference record: computational

Summary (from the reference record of this pathway):
Phytochelatins are oligomers of glutathione that function as metal chelators and are vital for heavy metal detoxification by organisms [PMID 19224399]. They are widely distributed among living organisms including fungi, algae, nematodes and higher plants. Phytochelatins are formed by the action of the enzyme phytochelatin synthase [PMID 21369921]. The enzyme mechanism has been studied in detail and it appears that the substrate is glutathione molecules with blocked thiol groups. Increase in the amount of heavy metals leads to glutathione being blocked, which in turn results in increased phytochelatin synthase activity in the cells [PMID 19067014, 19017114]. In higher plants the phytochelatins are transported to the vacuoles for the sequestering of metal ions away from proteins in the cytosol.
